RNA processing > pre-mRNA splicing > U12-type-intron-specific minor spliceosome > U11 small nuclear ribonucleoprotein particle (snRNP)
Allium sativum, MapMan bin assignment (PLAZA 5.0)

Identifier: 16.2.4.1
Parent bin: RNA processing > pre-mRNA splicing > U12-type-intron-specific minor spliceosome
Child terms with annotated genes: RNA processing > pre-mRNA splicing > U12-type-intron-specific minor spliceosome > U11 small nuclear ribonucleoprotein particle (snRNP) > protein factor (U11-35K) (1); RNA processing > pre-mRNA splicing > U12-type-intron-specific minor spliceosome > U11 small nuclear ribonucleoprotein particle (snRNP) > protein factor (U11-48K) (3); RNA processing > pre-mRNA splicing > U12-type-intron-specific minor spliceosome > U11 small nuclear ribonucleoprotein particle (snRNP) > protein factor (U11-59K) (1)

RNA processing > pre-mRNA splicing > U12-type-intron-specific minor spliceosome > U11 small nuclear ribonucleoprotein particle (snRNP) > protein factor (U11-35K) (1):
- Asa2G02823

RNA processing > pre-mRNA splicing > U12-type-intron-specific minor spliceosome > U11 small nuclear ribonucleoprotein particle (snRNP) > protein factor (U11-48K) (3):
Asa5G02524 Asa7G02572 Asa7G02573

RNA processing > pre-mRNA splicing > U12-type-intron-specific minor spliceosome > U11 small nuclear ribonucleoprotein particle (snRNP) > protein factor (U11-59K) (1):
- Asa8G00962
